# RNA polymerase - Vagococcus carniphilus
KEGG pathway vcp03020
Organism: Vagococcus carniphilus (Prokaryotes > Bacteria > Bacilli > Vagococcus)
Projected from a reference pathway through KEGG orthologs, so not all of it need apply to this organism.
Only part of this genome's gene assignments is listed here.
Class: Genetic Information Processing > Transcription

Genes
H9L18_01200: DNA-directed RNA polymerase subunit alpha [K03040; EC 2.7.7.6]
rpoB (H9L18_13435): DNA-directed RNA polymerase subunit beta [K03043; EC 2.7.7.6]
rpoC (H9L18_13430): DNA-directed RNA polymerase subunit beta' [K03046; EC 2.7.7.6]
rpoE (H9L18_05665): DNA-directed RNA polymerase subunit delta [K03048]
H9L18_01800: DNA-directed RNA polymerase subunit omega [K03060; EC 2.7.7.6]
